Organism: Homo sapiens

Components:
1. TMEM72 (Transmembrane protein 72, UniProt A0PK05)
2. MFSD11 (UNC93-like protein MFSD11, UniProt O43934)
3. TMEM41B (Transmembrane protein 41B, UniProt Q5BJD5)
4. LPCAT3 (Lysophospholipid acyltransferase 5, UniProt Q6P1A2)

hu.MAP: huMAP3_09847.1
Evidence: machine learning method evidence used in automatic assertion (ECO:0008004)

Complex: Predicted complex LPCAT3-MFSD11-TMEM41B-TMEM72
Complex Portal accession: CPX-13209